Organism: Actinorugispora endophytica. Proteins placed by automatic annotation (unreviewed entries).

Other members. Genes: EV190_102271 (A0A4R6V7D3)

Pathway: xylan degradation (glycan degradation) in Actinorugispora endophytica.
